Organism: Manihot esculenta
Source: MapMan bin assignment (MapMan store resource 540)

Genes assigned to this bin (1):
- LOC110617318 (molybdenum cofactor sulfurase)

MapMan bin: Coenzyme metabolism > molybdenum cofactor biosynthesis > modification > molybdopterin sulfurase (ABA3)
Identifier: 7.1.4.1
Parent bin: Coenzyme metabolism > molybdenum cofactor biosynthesis > modification
